Alpha-ribazole biosynthesis in Acinetobacter amyesii

Class: Nucleoside biosynthesis. Proteins placed by automatic annotation (unreviewed entries).

Sub-pathway: alpha-ribazole from 5,6-dimethylbenzimidazole
Step 1 of 2: nicotinate-nucleotide--dimethylbenzimidazole phosphoribosyltransferase (EC 2.4.2.21). Genes: cobT (B1202_12790, A0A1T1GTE9)
  5,6-dimethylbenzimidazole + nicotinate beta-D-ribonucleotide = alpha-ribazole 5'-phosphate + nicotinate + H(+) [RHEA:11196]
